Cysteine Metabolism in Actinotalea ferrariae CF5 4
Subsystem of EMBL GEMs Actinotalea ferrariae CF5 4, a genome-scale metabolic model of Actinotalea ferrariae CF5 4. It holds 9 reactions and 13 genes.
The model file names no subsystems; reactions are grouped by the subsystem or pathway that their identifiers have in BiGG, VMH, KEGG or MetaCyc, so a group may be only a fragment of its pathway.

1. Alanyl aminopeptidase (cys-gly) (AMPTASECG), EC 3.4.13.18
   Cys-Gly + H2O => L-Cysteine + Glycine  (cytosol)
   Genes: WP_034222456.1 or WP_034223080.1 or WP_081802801.1

2. Cysteine Desulfhydrase (CYSDS), EC 4.4.1.8
   L-Cysteine + H2O => Hydrogen sulfide + Ammonium + Pyruvate  (cytosol)
   Genes: WP_081802422.1

3. Cysteine synthase (CYSS), EC 2.5.1.65
   O-Acetyl-L-serine + Hydrogen sulfide => Acetate + L-Cysteine + H+  (cytosol)
   Genes: WP_034223104.1 or WP_034223115.1

4. Sulfate adenyltransferase (SADT2), EC 2.7.7.4
   ATP + GTP + H2O + Sulfate => Adenosine 5'-phosphosulfate + GDP + Phosphate + Diphosphate  (cytosol)
   Genes: WP_034223455.1

5. Adenylyl-sulfate kinase (ADSK), EC 2.7.1.25
   Adenosine 5'-phosphosulfate + ATP => ADP + H+ + 3'-Phosphoadenylyl sulfate  (cytosol)
   Genes: WP_052022214.1

6. Phosphoadenylyl-sulfate reductase (thioredoxin) (PAPSR), EC 1.8.4.8
   3'-Phosphoadenylyl sulfate + Reduced thioredoxin => 2 H+ + Adenosine 3',5'-bisphosphate + Sulfite + Oxidized thioredoxin  (cytosol)
   Genes: WP_034225710.1 or WP_034229128.1

7. 3',5'-bisphosphate nucleotidase (BPNT), EC 3.1.3.7
   H2O + Adenosine 3',5'-bisphosphate => AMP + Phosphate  (cytosol)
   Genes: WP_034228417.1

8. Serine O-acetyltransferase (SERAT), EC 2.3.1.30
   Acetyl-CoA + L-Serine <=> O-Acetyl-L-serine + CoA  (cytosol)
   Genes: WP_034223112.1

9. O-acetyl-L-serine sulfhydrylase (SLCYSS), EC 2.5.1.47
   O-Acetyl-L-serine + Thiosulfate => Acetate + S-Sulfo-L-cysteine  (cytosol)
   Genes: WP_034225672.1

Genes: WP_052022214.1, WP_034222456.1, WP_034223080.1, WP_081802801.1, WP_034228417.1, WP_081802422.1, WP_034223104.1, WP_034223115.1, WP_034225710.1, WP_034229128.1, WP_034223455.1, WP_034223112.1, WP_034225672.1